Organism: Paradesulfovibrio bizertensis SY-1, genome GCF_021391355.1 (Thermodesulfobacteriota); 4 of 11 orthologous groups of one pathway present.

- Gdh, Glucose 1-dehydrogenase (COG1063; EC 1.1.1.47): LWC08_RS01590 (WP_233814094.1, 348 aa)
  (1) D-glucose + NADP(+) = D-glucono-1,5-lactone + NADPH + H(+). (2) D-glucose + NAD(+) = D-glucono-1,5-lactone + NADH + H(+)
- Gad, Gluconate dehydratase (COG4948; EC 4.2.1.39): LWC08_RS08935 (WP_078684467.1, 374 aa)
  D-gluconate = 2-dehydro-3-deoxy-D-gluconate + H2O
- CutA, Glyceraldehyde dehydrogenase large chain (COG1529; EC 1.2.99.8): LWC08_RS01185 (WP_078683996.1, 910 aa)
  D-glyceraldehyde + A + H2O = (R)-glycerate + AH2 + H(+)
- CutC, Glyceraldehyde dehydrogenase small chain (COG2080; EC 1.2.99.8): LWC08_RS01185 (WP_078683996.1, 910 aa)
  D-glyceraldehyde + A + H2O = (R)-glycerate + AH2 + H(+)
Not found in this genome: Gld (COG2303), Gnl (COG3386), GntK (COG3265), GntF (COG1070), CutB (COG1319), GckA (COG2379), GarK (COG1929)

Pathway or system: Non-phosphorylated Entner-Doudoroff pathway.
